One subsystem of Path2Models BMID000000142031, a genome-scale metabolic model of Mycobacterium canettii (strain CIPT 140010059): 4 reactions and 2 genes.
The model assigns no subsystems; reactions are grouped by the KEGG pathway of their KEGG reaction, so a group may be only a fragment of its pathway. Arrows are two-way because the pipeline did not curate directions.

1. Donor:hydrogen-peroxide oxidoreductase, EC 1.11.1.21, 1.11.1.7
   4-hydroxycinnamyl alcohol <-> p-hydroxyphenyl lignin  (intracellular)
   Genes: katG [MCAN_19241]
   KEGG R04007

2. Donor:hydrogen-peroxide oxidoreductase, EC 1.11.1.21, 1.11.1.7
   coniferol <-> guaiacyl lignin  (intracellular)
   Genes: katG [MCAN_19241]
   KEGG R02596

3. Donor:hydrogen-peroxide oxidoreductase, EC 1.11.1.21, 1.11.1.7
   sinapyl alcohol <-> syringal lignin  (intracellular)
   Genes: katG [MCAN_19241]
   KEGG R03919

4. beta-D-Glucosyl-2-coumarinate glucohydrolase, EC 3.2.1.21
   H2O + cis-beta-D-glucosyl-2-hydroxycinnamate <-> cis-2-coumarate + D-glucopyranose  (intracellular)
   Genes: MCAN_RS01020 [MCAN_01921]
   KEGG R04998

Genes: katG, MCAN_RS01020

Subsystem: Phenylpropanoid biosynthesis